Protoporphyrin-IX biosynthesis in Nocardia yunnanensis

Class: Porphyrin-containing compound metabolism. Proteins placed by automatic annotation (unreviewed entries).

Sub-pathway: 5-aminolevulinate from L-glutamyl-tRNA(Glu)
Step 1 of 2: glutamyl-tRNA reductase (EC 1.2.1.70). Genes: hemA (D7D52_06360, A0A386Z7F3)
  (S)-4-amino-5-oxopentanoate + tRNA(Glu) + NADP(+) = L-glutamyl-tRNA(Glu) + NADPH + H(+) [RHEA:12344]
Step 2 of 2: glutamate-1-semialdehyde 2,1-aminomutase (EC 5.4.3.8). Genes: hemL (D7D52_06410, A0A386Z773)
  (S)-4-amino-5-oxopentanoate = 5-aminolevulinate [RHEA:14265]

Sub-pathway: coproporphyrinogen-III from 5-aminolevulinate
Step 1 of 4: porphobilinogen synthase (EC 4.2.1.24). Genes: hemB (D7D52_06380, A0A386Z8Q1)
  2 5-aminolevulinate = porphobilinogen + 2 H2O + H(+) [RHEA:24064]
Step 4 of 4: uroporphyrinogen decarboxylase (EC 4.1.1.37). Genes: hemE (D7D52_23005, A0A386ZFK9)
  uroporphyrinogen III + 4 H(+) = coproporphyrinogen III + 4 CO2 [RHEA:19865]
